Transport in Thiothrix lacustris DSM 21227
Subsystem of EMBL GEMs Thiothrix lacustris DSM 21227, a genome-scale metabolic model of Thiothrix lacustris DSM 21227. It holds 33 reactions and 31 genes.
The model file names no subsystems; reactions are grouped by the subsystem or pathway that their identifiers have in BiGG, VMH, KEGG or MetaCyc, so a group may be only a fragment of its pathway.

1. 4-hydroxy-L-threonine transport (4HTHRtex)
   4-Hydroxy-L-threonine [extracellular space] <=> 4-Hydroxy-L-threonine [periplasm]
   Genes: WP_028489603.1

2. L-arabinose transport via proton symport (ARBt2r)
   L-Arabinose [extracellular space] + H+ [extracellular space] <=> L-Arabinose [cytosol] + H+ [cytosol]

3. L aspartate reversible transport via proton symport (ASPt2r)
   L-Aspartate [extracellular space] + H+ [extracellular space] <=> L-Aspartate [cytosol] + H+ [cytosol]
   Genes: WP_028488412.1

4. Calcium efflux  via ABC system (CA2abc1), EC 3.6.3, 3.6.3.8
   ATP [cytosol] + Calcium [cytosol] + H2O [cytosol] => ADP [cytosol] + H+ [cytosol] + Phosphate [cytosol] + Calcium [extracellular space]
   Genes: WP_051542663.1

5. Citrate transport in via Ni complex (CITt12)
   Citrate [extracellular space] + H+ [extracellular space] + Nickel [extracellular space] => Citrate [cytosol] + H+ [cytosol] + Nickel [cytosol]

6. Citrate transport in via Zn complex (CITt15)
   Citrate [extracellular space] + H+ [extracellular space] + Zinc [extracellular space] => Citrate [cytosol] + H+ [cytosol] + Zinc [cytosol]

7. Cobalt (Co+2) transport via diffusion (extracellular to cytoplasm) (COBALTt5)
   Co2+ [cytosol] <=> Co2+ [extracellular space]
   Genes: WP_028490327.1

8. 1-deoxy-d-xyluose transport (DXYLUDtex)
   1-deoxy-D-xylulose [extracellular space] <=> 1-deoxy-D-xylulose [periplasm]
   Genes: WP_028489603.1

9. Iron (II) transport via ABC system (FE2abc)
   ATP [cytosol] + H2O [cytosol] + Fe2+ [extracellular space] => ADP [cytosol] + Fe2+ [cytosol] + H+ [cytosol] + Phosphate [cytosol]
   Genes: WP_028487672.1 or WP_084260376.1

10. D-fructose transport via PEP:Pyr PTS (FRUpts)
   Phosphoenolpyruvate [cytosol] + D-Fructose [extracellular space] => D-Fructose 1-phosphate [cytosol] + Pyruvate [cytosol]
   Genes: WP_051543346.1

11. L glutamate transport via proton symport  reversible (GLUt2r)
   L-Glutamate [extracellular space] + H+ [extracellular space] <=> L-Glutamate [cytosol] + H+ [cytosol]
   Genes: WP_028488412.1

12. Glycine betaine transport via proton symport, reversible (GLYBt2r)
   Glycine betaine [extracellular space] + H+ [extracellular space] <=> Glycine betaine [cytosol] + H+ [cytosol]

13. Hexadecanoate transport via proton symport (HDCAt2pp)
   H+ [periplasm] + Hexadecanoate (n-C16:0) [periplasm] => H+ [cytosol] + Hexadecanoate (n-C16:0) [cytosol]
   Genes: WP_028487843.1

14. Potassium transport via uniport (facilitated diffusion) (Kt1)
   Potassium [extracellular space] => Potassium [cytosol]
   Genes: WP_084260323.1

15. Mannotriose transport via ABC transporter (MANTRabc)
   ATP [cytosol] + H2O [cytosol] + Mannotriose (beta-1,4) [extracellular space] => ADP [cytosol] + H+ [cytosol] + Phosphate [cytosol] + Mannotriose (beta-1,4) [cytosol]

16. Magnesium transport in/out via permease (no H+) (MGt5)
   Magnesium [extracellular space] => Magnesium [cytosol]
   Genes: WP_028488431.1 or WP_028490327.1

17. NADH: quinone oxidoreductas, NQR-type (NADHNQR)
   4 H+ [cytosol] + Sodium [cytosol] + NADH [cytosol] + Ubiquinone-8 [cytosol] => NAD+ [cytosol] + Ubiquinol-8 [cytosol] + 3 H+ [periplasm] + Sodium [periplasm]
   Genes: WP_028489547.1 and WP_028489548.1 and WP_028489550.1 and WP_028489551.1 and WP_028489552.1 and WP_084260456.1

18. Nitrite transport in via proton symport, reversible (NO2t2r)
   H+ [extracellular space] + Nitrite [extracellular space] <=> H+ [cytosol] + Nitrite [cytosol]
   Genes: WP_028487533.1

19. Nitrate transport in via proton symport (NO3t2)
   H+ [extracellular space] + Nitrate [extracellular space] => H+ [cytosol] + Nitrate [cytosol]
   Genes: WP_028487533.1

20. O-antigen unit (O5) translocase (OAO5t3pp)
   H+ [periplasm] + Undecaprenyl diphosphate galactose-rhamnose-mannose-abequose-acetyl [cytosol] => H+ [cytosol] + Undecaprenyl diphosphate galactose-rhamnose-mannose-abequose-acetyl [periplasm]

21. O-antigen unit (O5) translocase (OAO5t3ex)
   Undecaprenyl diphosphate galactose-rhamnose-mannose-abequose-acetyl [periplasm] => Undecaprenyl diphosphate galactose-rhamnose-mannose-abequose-acetyl [extracellular space]

22. Octadecanoate transport via proton symport (OCDCAt2pp)
   H+ [periplasm] + Octadecanoate (n-C18:0) [periplasm] => H+ [cytosol] + Octadecanoate (n-C18:0) [cytosol]

23. Phosphate transport via ABC system (PIabc), EC 3.6.3.27
   ATP [cytosol] + H2O [cytosol] + Phosphate [extracellular space] => ADP [cytosol] + H+ [cytosol] + 2 Phosphate [cytosol]
   Genes: WP_028490178.1

24. Putrescine transport via ABC system (PTRCabc), EC 3.6.3.31
   ATP [cytosol] + H2O [cytosol] + Putrescine [extracellular space] => ADP [cytosol] + H+ [cytosol] + Phosphate [cytosol] + Putrescine [cytosol]
   Genes: WP_028488909.1 and WP_028488910.1 and WP_028488911.1 and WP_028488912.1

25. Agmatine/putrescine antiporter (periplasm) (AGMPTRCtpp)
   Putrescine [cytosol] + Agmatine [periplasm] <=> Agmatine [cytosol] + Putrescine [periplasm]
   Genes: WP_028489799.1

26. Ferredoxin:NAD oxidoreductase ( 2 protons traslocation) (RNF)
   3 H+ [cytosol] + NAD+ [cytosol] + Ferredoxin (reduced form 4:2) [cytosol] => NADH [cytosol] + 2 H+ [extracellular space] + Ferredoxin (oxidized form 4:2) [cytosol]
   Genes: WP_028488062.1 and WP_028488063.1 and WP_028488064.1 and WP_028488065.1 and WP_028488066.1 and WP_028488067.1

27. Sulfate transport in via proton symport (SO4t2)
   H+ [extracellular space] + Sulfate [extracellular space] => H+ [cytosol] + Sulfate [cytosol]
   Genes: WP_028488443.1 or WP_028489303.1

28. Spermidine transport via ABC system (SPMDabc), EC 3.6.3.31
   ATP [cytosol] + H2O [cytosol] + Spermidine [extracellular space] => ADP [cytosol] + H+ [cytosol] + Phosphate [cytosol] + Spermidine [cytosol]
   Genes: WP_028488909.1 and WP_028488910.1 and WP_028488911.1 and WP_028488912.1

29. Sulfur diffusion (St)
   Sulfur [extracellular space] <=> Sulfur [cytosol]
   Genes: none (spontaneous)

30. Sulfate transport via ABC system (SULabc), EC 3.6.3.25
   ATP [cytosol] + H2O [cytosol] + Sulfate [extracellular space] => ADP [cytosol] + H+ [cytosol] + Phosphate [cytosol] + Sulfate [cytosol]
   Genes: WP_028489303.1

31. Trehalose  transport via ABC system (TREabc)
   ATP [cytosol] + H2O [cytosol] + Trehalose [extracellular space] => ADP [cytosol] + H+ [cytosol] + Phosphate [cytosol] + Trehalose [cytosol]

32. Thiosulfate transport via ABC system (TSULabc), EC 3.6.3.25
   ATP [cytosol] + H2O [cytosol] + Thiosulfate [extracellular space] => ADP [cytosol] + H+ [cytosol] + Phosphate [cytosol] + Thiosulfate [cytosol]
   Genes: WP_028489303.1

33. D-xylose transport in via proton symport (XYLt2)
   H+ [extracellular space] + D-Xylose [extracellular space] => H+ [cytosol] + D-Xylose [cytosol]